Pathway: Sulfur metabolism - Pusillimonas sp. T7-7
KEGG pathway put00920
Organism: Pusillimonas sp. T7-7 (Prokaryotes > Bacteria > Betaproteobacteria > Pusillimonas)
Projected from a reference pathway through KEGG orthologs, so not all of it need apply to this organism.
Only part of this genome's gene assignments is listed here.
Class: Metabolism > Energy metabolism

Assimilatory sulfate reduction, sulfate => H2S (module M00176, partly present):
Step 1: Sulfate <=> Adenylyl sulfate. ATP + Sulfate <=> Diphosphate + Adenylyl sulfate (R00529, EC 2.7.7.4). Catalysed by sulfate adenylyltransferase subunit 1: PT7_2586; sulfate adenylyltransferase subunit 2: PT7_2587.
Step 2: Adenylyl sulfate => 3'-Phosphoadenylyl sulfate. Reaction R00509.
Step 3: 3'-Phosphoadenylyl sulfate => Sulfite. Thioredoxin + 3'-Phosphoadenylyl sulfate <=> Thioredoxin disulfide + Sulfite + Adenosine 3',5'-bisphosphate (R02021, EC 1.8.4.8). Catalysed by phosphoadenosine phosphosulfate reductase: PT7_2588.
Step 4: Sulfite <=> Hydrogen sulfide. Hydrogen sulfide + 3 NADP+ + 3 H2O <=> Sulfite + 3 NADPH + 3 H+ (R00858, EC 1.8.1.2). Catalysed by sulfite reductase (NADPH) flavoprotein alpha-component: PT7_0174; sulfite reductase (NADPH) hemoprotein beta-component: PT7_0173.

Dimethylsulfoniopropionate (DMSP) degradation, demethylation pathway, DMSP => methanethiol (module M00990, partly present):
Step 1: S,S-Dimethyl-beta-propiothetin => 3-(Methylthio)propanoate. Reaction R10333.
Step 2: 3-(Methylthio)propanoate => 3-(Methylthio)propanoyl-CoA. ATP + 3-(Methylthio)propanoate + CoA <=> AMP + Diphosphate + 3-(Methylthio)propanoyl-CoA (R10820, EC 6.2.1.44). Catalysed by 3-(methylthio)propionyl---CoA ligase: PT7_0124, PT7_1901.
Step 3: 3-(Methylthio)propanoyl-CoA => 3-(Methylthio)acryloyl-CoA. 3-(Methylthio)propanoyl-CoA + Acceptor <=> 3-(Methylthio)acryloyl-CoA + Reduced acceptor (R11130, EC 1.3.99.41). Catalysed by 3-(methylsulfanyl)propanoyl-CoA dehydrogenase: PT7_1473.
Step 4: 3-(Methylthio)acryloyl-CoA => Methanethiol + Acetaldehyde. 3-(Methylthio)acryloyl-CoA + 2 H2O <=> Acetaldehyde + Methanethiol + CoA + CO2 (R10936, EC 4.2.1.155). Catalysed by (methylthio)acryloyl-CoA hydratase: PT7_0125.

Further reactions:
- L-Serine => O-Acetyl-L-serine. L-Serine + Acetyl-CoA <=> O-Acetyl-L-serine + CoA (R00586, EC 2.3.1.30). Catalysed by serine O-acetyltransferase: PT7_0820.
- Sulfite => Sulfate. Sulfite + Oxygen + H2O <=> Sulfate + Hydrogen peroxide (R00533, EC 1.8.3.1). Catalysed by sulfite oxidase: PT7_2073.
- L-Homoserine => O-Succinyl-L-homoserine. Succinyl-CoA + L-Homoserine <=> CoA + O-Succinyl-L-homoserine (R01777, EC 2.3.1.46). Catalysed by homoserine O-acetyltransferase/O-succinyltransferase: PT7_2404.
- Methanesulfonic acid => Sulfite. Methanesulfonic acid + NADH + H+ + Oxygen <=> Formaldehyde + NAD+ + Sulfite + H2O (R09513, EC 1.14.13.111). Catalysed by toluene monooxygenase electron transfer component: PT7_2459; methanesulfonate monooxygenase subunit beta: PT7_2465.

Other genes on the map:
- PT7_1067: sulfate/thiosulfate transport system ATP-binding protein [K02045; EC 7.3.2.3]
- PT7_1069: sulfate/thiosulfate transport system permease protein [K02046]
- PT7_1068: sulfate/thiosulfate transport system permease protein [K02047]
- PT7_1070: sulfate/thiosulfate transport system substrate-binding protein [K23163]
